Organism: Acyrthosiphon pisum. Proteins placed by automatic annotation (unreviewed entries).

Sub-pathway: protein N(6)-(lipoyl)lysine from octanoyl-[acyl-carrier-protein]
Step 1 of 2: lipoyl(octanoyl) transferase (EC 2.3.1.181). Genes: ACYPI009338 (C4WV93)
  octanoyl-[ACP] + L-lysyl-[protein] = N(6)-octanoyl-L-lysyl-[protein] + holo-[ACP] + H(+) [RHEA:17665]

Not placed at a step:
Other members. Genes: 100168658 (A0A8R1XI34)

Pathway: protein lipoylation via endogenous pathway (protein modification) in Acyrthosiphon pisum.
